Complex: Predicted complex MAPK13-MYLK3
Organism: Homo sapiens
Complex Portal accession: CPX-17049

Components:
- MAPK13 (Mitogen-activated protein kinase 13, UniProt O15264)
- MYLK3 (Myosin light chain kinase 3, UniProt Q32MK0)

hu.MAP: huMAP3_08423.1
Evidence: machine learning method evidence used in automatic assertion (ECO:0008004)